Starch and sucrose metabolism - Shewanella carassii
KEGG pathway scaa00500
Organism: Shewanella carassii (Prokaryotes > Bacteria > other Gammaproteobacteria > Shewanella)
The steps and any description are KEGG's general ones. This genome's genes are matched to them by orthology.
Only part of this genome's gene assignments is listed here.
Class: Metabolism > Carbohydrate metabolism

Reactions:
  D-Glucose 1-phosphate => UDP-glucose. UTP + D-Glucose 1-phosphate <=> Diphosphate + UDP-glucose (R00289, EC 2.7.7.9). Catalysed by UTP--glucose-1-phosphate uridylyltransferase: galU (TUM17387_26710).
  D-Glucose 1-phosphate <=> D-Glucose 6-phosphate (R08639, EC 5.4.2.2). Catalysed by phosphoglucomutase: pgm (TUM17387_19710).
  D-Glucose 6-phosphate <=> D-Fructose 6-phosphate (R00771, EC 5.3.1.9). Catalysed by glucose-6-phosphate isomerase: pgi (TUM17387_11660).
  alpha,alpha-Trehalose => alpha,alpha'-Trehalose 6-phosphate. alpha,alpha-Trehalose + Protein N(pi)-phospho-L-histidine <=> alpha,alpha'-Trehalose 6-phosphate + Protein histidine (R02780, EC 2.7.1.201). Catalysed by sugar PTS system EIIA component: crr (TUM17387_21310).
  Maltose => Maltose 6'-phosphate. Protein N(pi)-phospho-L-histidine + Maltose <=> Protein histidine + Maltose 6'-phosphate (R04111, EC 2.7.1.208). Catalysed by sugar PTS system EIIA component: crr.
  D-Fructose => D-Fructose 6-phosphate. ATP + D-Fructose <=> ADP + D-Fructose 6-phosphate (R00760, EC 2.7.1.4). Catalysed by fructokinase: hexA (TUM17387_26790).
